DUMP biosynthesis in Clohesyomyces aquaticus

Class: Pyrimidine metabolism. Proteins placed by automatic annotation (unreviewed entries).

Sub-pathway: dUMP from dCTP (dUTP route)
Step 2 of 2: dUTP diphosphatase (EC 3.6.1.23). Genes: BCR34DRAFT_552190 (A0A1Y2AAC8)
  dUTP + H2O = dUMP + diphosphate + H(+) [RHEA:10248]
